Glycine, serine, alanine, and threonine metabolism in Corynebacterium accolens ATCC 49725
Subsystem of AGORA2 Corynebacterium accolens ATCC 49725, a genome-scale metabolic model of Corynebacterium accolens ATCC 49725, version 2.01. It holds 17 reactions and 18 genes.

1. aspartate kinase, irreversible
   L-aspartate + ATP → 4-Phospho-L-aspartate + ADP  (cytosol)
   Genes: HMPREF0276_RS01365

2. aspartate-semialdehyde dehydrogenase, EC 1.2.1.11
   L-Aspartate 4-semialdehyde + NADP+ + phosphate ⇌ 4-Phospho-L-aspartate + H+ + NADPH  (cytosol)
   Genes: HMPREF0276_RS01370
   MetaNetX MNXR832

3. choline dehydrogenase, EC 1.1.1.-, 1.1.1.1
   Choline + NAD+ → betaine aldehyde + H+ + NADH  (cytosol)
   Genes: HMPREF0276_RS00800
   Rhea 33054; KEGG R08557; MetaNetX MNXR96697

4. betaine-aldehyde dehydrogenase, EC 1.2.1.8
   betaine aldehyde + H2O + NAD+ → glycine betaine + 2 H+ + NADH  (cytosol)
   Genes: HMPREF0276_RS00790
   Rhea 15308; KEGG R02565; MetaNetX MNXR96237

5. betaine-aldehyde dehydrogenase, EC 1.2.1.8
   betaine aldehyde + H2O + NADP+ → glycine betaine + 2 H+ + NADPH  (cytosol)
   Genes: HMPREF0276_RS00790
   Rhea 30070; KEGG R02566; MetaNetX MNXR96238

6. homoserine dehydrogenase (NADH), EC 1.1.1.3
   L-homoserine + NAD+ ⇌ L-Aspartate 4-semialdehyde + H+ + NADH  (cytosol)
   Genes: HMPREF0276_RS10260
   MetaNetX MNXR3044

7. homoserine dehydrogenase (NADPH), EC 1.1.1.3
   L-homoserine + NADP+ ⇌ L-Aspartate 4-semialdehyde + H+ + NADPH  (cytosol)
   Genes: HMPREF0276_RS10260
   MetaNetX MNXR3045

8. homoserine kinase, EC 2.7.1.39
   ATP + L-homoserine → ADP + H+ + O-phosphonato-L-homoserine(2-)  (cytosol)
   Genes: HMPREF0276_RS10265
   Rhea 13988; KEGG R01771; MetaNetX MNXR100737

9. Threonine Synthase, EC 4.2.3.1
   H2O + O-phosphonato-L-homoserine(2-) → phosphate + L-threonine  (cytosol)
   Genes: HMPREF0276_RS04995
   KEGG R01466; MetaNetX MNXR104846

10. L-Threonine Deaminase, EC 4.3.1.19
   L-threonine → 2-Oxobutanoate + Ammonium  (cytosol)
   Genes: HMPREF0276_RS05420
   KEGG R00996; MetaNetX MNXR104714

11. 3-Phospho-D-glycerateNAD+ 2-oxidoreductase, EC 1.1.1.95
   3-Phospho-D-glycerate + NAD+ ⇌ 3-phosphonatooxypyruvate(3-) + H+ + NADH  (cytosol)
   Genes: HMPREF0276_RS10665
   MetaNetX MNXR4184

12. Phosphoserine Transaminase, EC 2.6.1.52
   3-phosphonatooxypyruvate(3-) + L-glutamate → 2-Oxoglutarate + O-Phospho-L-serine  (cytosol)
   Genes: HMPREF0276_RS09005
   Rhea 14332; KEGG R04173; MetaNetX MNXR103225

13. Phosphoserine Phosphatase (L-Serine), EC 3.1.3.3
   H2O + O-Phospho-L-serine → phosphate + L-serine  (cytosol)
   Genes: HMPREF0276_RS03890 or HMPREF0276_RS01830
   Rhea 21211; KEGG R00582; MetaNetX MNXR103260

14. Glycine Hydroxymethyltransferase, Reversible, EC 2.1.2.1
   L-serine + 5,6,7,8-Tetrahydrofolate ⇌ Glycine + H2O + 5,10-Methylenetetrahydrofolate  (cytosol)
   Genes: HMPREF0276_RS09725
   Rhea 15484; KEGG R00945; MetaNetX MNXR100142

15. glycine-cleavage complex, EC 1.4.4.2
   Glycine + H+ + Lipoylprotein → S-Aminomethyldihydrolipoylprotein + CO2  (cytosol)
   Genes: HMPREF0276_RS05060
   MetaNetX MNXR55549

16. glycine cleavage complex, EC 2.1.2.10
   S-Aminomethyldihydrolipoylprotein + 5,6,7,8-Tetrahydrofolate → Dihydrolipolprotein + 5,10-Methylenetetrahydrofolate + Ammonium  (cytosol)
   Genes: HMPREF0276_RS05055 and HMPREF0276_RS05050
   MetaNetX MNXR82977

17. glycine-cleavage complex, EC 1.8.1.4
   Dihydrolipolprotein + NAD+ → H+ + Lipoylprotein + NADH  (cytosol)
   Genes: (HMPREF0276_RS01615 or HMPREF0276_RS03015) or (HMPREF0276_RS05060 and HMPREF0276_RS05050) or unknown genes and HMPREF0276_RS05050)
   MetaNetX MNXR2572